Taurine and hypotaurine metabolism - Shewanella japonica
KEGG pathway sja00430
Organism: Shewanella japonica (Prokaryotes > Bacteria > other Gammaproteobacteria > Shewanella)
Derived from the reference map by orthology, which does not show that the pathway is active here.
Class: Metabolism > Metabolism of other amino acids

[Phosphate acetyltransferase-acetate kinase pathway, acetyl-CoA => acetate (module M00579, complete in this genome)]
Step 1: Acetyl-CoA <=> Acetyl phosphate. Acetyl-CoA + Orthophosphate <=> CoA + Acetyl phosphate (R00230, EC 2.3.1.8). Catalysed by phosphate acetyltransferase: SJ2017_2637.
Step 2: Acetyl phosphate <=> Acetate. ATP + Acetate <=> ADP + Acetyl phosphate (R00315, EC 2.7.2.1). Catalysed by acetate kinase: SJ2017_2636.

[Further reactions]
- L-Glutamate => 2-Oxoglutarate. L-Glutamate + NAD+ + H2O <=> 2-Oxoglutarate + Ammonia + NADH + H+ (R00243, EC 1.4.1.2). Catalysed by glutamate dehydrogenase: SJ2017_1806.
- Taurine => 5-L-Glutamyl-taurine. (5-L-Glutamyl)-peptide + Taurine <=> Peptide + 5-L-Glutamyl-taurine (R01687, EC 2.3.2.2). Catalysed by gamma-glutamyltranspeptidase / glutathione hydrolase: SJ2017_2417.
- L-Alanine <=> Pyruvate. L-Alanine + NAD+ + H2O <=> Pyruvate + Ammonia + NADH + H+ (R00396, EC 1.4.1.1). Catalysed by alanine dehydrogenase: SJ2017_2210.

[Modules complete in this genome]
- Phosphate acetyltransferase-acetate kinase pathway, acetyl-CoA => acetate (M00579)
